Organism: Avicennia marina
Source: MapMan bin assignment (PLAZA 5.0)

Genes assigned to this bin (1):
- MSTRG.25981

MapMan bin: Protein translocation > peroxisome > importomer translocation system > receptor polyubiquitination system > component Pex10
Identifier: 23.4.1.4.2
Parent bin: Protein translocation > peroxisome > importomer translocation system > receptor polyubiquitination system
